Propanoate metabolism in Spirillospora albida NRRL B 3350
Subsystem of EMBL GEMs Spirillospora albida NRRL B 3350, a genome-scale metabolic model of Spirillospora albida NRRL B 3350. It holds 3 reactions and 9 genes.
The model file names no subsystems; reactions are grouped by the subsystem or pathway that their identifiers have in BiGG, VMH, KEGG or MetaCyc, so a group may be only a fragment of its pathway.

- ATP + CoA + Propionate (n-C3:0) -> AMP + Propanoyl-CoA + Diphosphate in the cytosol. Acetyl-CoA synthase (propionate) (EC 6.2.1.17), encoded by WP_030167681.1 or WP_030175645.1 or WP_084219249.1.
- ATP + Bicarbonate + Propanoyl-CoA -> ADP + H+ + (S)-Methylmalonyl-CoA + Phosphate in the cytosol. Propionyl-CoA carboxylase (EC 6.4.1.3), encoded by WP_030169365.1 or (WP_030168065.1 and WP_030171801.1) or (WP_030168065.1 and WP_051712401.1) or (WP_030174750.1 and WP_051712401.1).
- CoA + NAD+ + (S)-Methylmalonate semialdehyde -> CO2 + NADH + Propanoyl-CoA in the cytosol. (S)-Methylmalonate semialdehyde:NAD+ oxidoreductase (CoA-propanoylating) (EC 1.2.1.27), encoded by WP_030164208.1.